EMBL GEMs Halolactibacillus miurensis DSM 17074: Murein Biosynthesis
Organism: Halolactibacillus miurensis DSM 17074
12 reactions and 7 genes.
The model file names no subsystems; reactions are grouped by the subsystem or pathway that their identifiers have in BiGG, VMH, KEGG or MetaCyc, so a group may be only a fragment of its pathway.

1. N-Acetylneuraminate pyruvate-lyase (ACNPLYS), EC 2.5.1.56
   N-Acetyl-D-mannosamine + H2O + Phosphoenolpyruvate → N-Acetylneuraminate + Phosphate  (cytosol)
   Genes: WP_089854677.1

2. Murein D,D-carboxypeptidase (murein5p3p) (periplasm) (MDDCP5pp), EC 3.4.16.4
   H2O + Two linked disacharide pentapeptide and tripeptide murein units (uncrosslinked, middle of chain) → D-Alanine + Two linked disacharide tetrapeptide and tripeptide murein units (uncrosslinked, middle of chain)  (periplasm)
   Genes: WP_062323488.1

3. Murein polymerizing transglycosylase (MPTG)
   2 Undecaprenyl-diphospho-N-acetylmuramoyl-(N-acetylglucosamine)-L-ala-D-glu-meso-2,6-diaminopimeloyl-D-ala-D-ala [cytosol] → 2 H+ [cytosol] + 2 Undecaprenyl diphosphate [cytosol] + Two linked disacharide pentapeptide murein units (uncrosslinked, middle of chain) [periplasm]
   Genes: WP_062319356.1 or WP_089853295.1 or WP_089855640.1

4. Murein crosslinking transpeptidase 1A:(A2pm->D-ala) (periplasm) (MCTP1App)
   Two linked disacharide pentapeptide murein units (uncrosslinked, middle of chain) → D-Alanine + Two disacharide linked murein units, pentapeptide crosslinked tetrapeptide (A2pm->D-ala) (middle of chain)  (periplasm)
   Genes: WP_062321960.1 or WP_089852833.1 or WP_089853295.1

5. Murein D,D-carboxypeptidase (murein5px4p) (periplasm) (MDDCP1pp), EC 3.4.16.4
   H2O + Two disacharide linked murein units, pentapeptide crosslinked tetrapeptide (A2pm->D-ala) (middle of chain) → D-Alanine + Two disacharide linked murein units, tetrapeptide corsslinked tetrapeptide (A2pm->D-ala) (middle of chain)  (periplasm)
   Genes: WP_062323488.1

6. Murein crosslinking transpeptidase 1B:(A2pm->A2pm) (periplasm) (MCTP1Bpp)
   Two linked disacharide pentapeptide murein units (uncrosslinked, middle of chain) → D-Alanyl-D-alanine + Two disacharide linked murein units, pentapeptide corsslinked tripeptide (A2pm->A2pm) (middle of chain)  (periplasm)
   Genes: WP_062321960.1 or WP_089853295.1

7. Murein L,D-carboxypeptidase (murein5px3p) (periplasm) (MLDCP3App), EC 3.4.17.13
   H2O + Two disacharide linked murein units, pentapeptide corsslinked tripeptide (A2pm->A2pm) (middle of chain) → D-Alanyl-D-alanine + Two disacharide linked murein units, tripeptide crosslinked tripeptide (A2pm->A2pm) (middle of chain)  (periplasm)

8. Murein D,D-carboxypeptidase (murein5p5p) (periplasm) (MDDCP3pp), EC 3.4.16.4
   H2O + Two linked disacharide pentapeptide murein units (uncrosslinked, middle of chain) → D-Alanine + Two linked disacharide pentapeptide and tetrapeptide murein units (uncrosslinked, middle of chain)  (periplasm)
   Genes: WP_062323488.1

9. Murein D,D-carboxypeptidase (murein5p4p) (periplasm) (MDDCP4pp), EC 3.4.16.4
   H2O + Two linked disacharide pentapeptide and tetrapeptide murein units (uncrosslinked, middle of chain) → D-Alanine + Two linked disacharide tetrapeptide murein units (uncrosslinked, middle of chain)  (periplasm)
   Genes: WP_062323488.1

10. Murein polymerizing transglycosylase 2 (three linked units) (MPTG2)
   Undecaprenyl-diphospho-N-acetylmuramoyl-(N-acetylglucosamine)-L-ala-D-glu-meso-2,6-diaminopimeloyl-D-ala-D-ala [cytosol] + Two linked disacharide pentapeptide murein units (uncrosslinked, middle of chain) [periplasm] → H+ [cytosol] + Undecaprenyl diphosphate [cytosol] + Three linked disacharide pentapeptide murein units (uncrosslinked, middle of chain) [periplasm]
   Genes: WP_089853295.1

11. Murein crosslinking transpeptidase 1A:(A2pm->D-ala) (periplasm) (MCTP2App)
   Three linked disacharide pentapeptide murein units (uncrosslinked, middle of chain) → 2 D-Alanine + Three disacharide linked murein units (pentapeptide crosslinked tetrapeptide (A2pm->D-ala) tetrapeptide corsslinked tetrapeptide (A2pm->D-ala)) (middle of chain)  (periplasm)
   Genes: WP_062321960.1 or WP_089852833.1 or WP_089853295.1

12. Murein D,D-carboxypeptidase (murein5px4px4p) (periplasm) (MDDCP2pp), EC 3.4.16.4
   H2O + Three disacharide linked murein units (pentapeptide crosslinked tetrapeptide (A2pm->D-ala) tetrapeptide corsslinked tetrapeptide (A2pm->D-ala)) (middle of chain) → D-Alanine + Three disacharide linked murein units (tetrapeptide crosslinked tetrapeptide (A2pm->D-ala) & tetrapeptide corsslinked tetrapeptide (A2pm->D-ala)) (middle of chain)  (periplasm)
   Genes: WP_062323488.1